Cysteine biosynthesis in Geodermatophilus obscurus DSM 43160

Genome GCF_000025345.1 (Actinomycetota); 5 of 8 orthologous groups present.

- CysN, Sulfate adenylyltransferase large subunit (COG2895; EC 2.7.7.4): GOBS_RS22835 (WP_081448964.1, 458 aa)
  sulfate + ATP + H(+) = adenosine 5'-phosphosulfate + diphosphate
- CysC, Adenylylsulfate kinase (COG0529; EC 2.7.1.25): GOBS_RS05345 (WP_012947275.1, 200 aa)
  adenosine 5'-phosphosulfate + ATP = 3'-phosphoadenylyl sulfate + ADP + H(+)
- CysH, Phosphoadenylyl sulfate (PAPS) reductase (COG0175; EC 1.8.4.8): GOBS_RS05330 (WP_012947272.1, 241 aa), GOBS_RS22830 (WP_012950633.1, 302 aa)
  [thioredoxin]-disulfide + sulfite + adenosine 3',5'-bisphosphate + 2 H(+) = [thioredoxin]-dithiol + 3'-phosphoadenylyl sulfate
- CysI, Sulfite reductase beta subunit (hemoprotein) (COG0155; EC 1.8.1.2): GOBS_RS02885 (WP_012946798.1, 389 aa), GOBS_RS05340 (WP_012947274.1, 556 aa)
  hydrogen sulfide + 3 NADP(+) + 3 H2O = sulfite + 3 NADPH + 4 H(+)
- CysK, Cysteine synthase (COG0031; EC 2.5.1.47): GOBS_RS06680 (WP_012947534.1, 316 aa), GOBS_RS15005 (WP_012949111.1, 363 aa), GOBS_RS20570 (WP_012950196.1, 464 aa), GOBS_RS28290 (WP_208104565.1, 108 aa)
  O-acetyl-L-serine + hydrogen sulfide = L-cysteine + acetate
Not found in this genome: MET3 (COG2046), CysJ (COG0369), CysE (COG1045)
